FMN biosynthesis in Streptomyces fodineus

Class: Cofactor biosynthesis. Proteins placed by automatic annotation (unreviewed entries).

Sub-pathway: FMN from riboflavin (ATP route)
Step 1 of 1: riboflavin kinase (EC 2.7.1.26); FAD synthase (EC 2.7.7.2). Genes: BFF78_12600 (A0A1D7Y8E2)
  riboflavin + ATP = FMN + ADP + H(+) [RHEA:14357]
  FMN + ATP + H(+) = FAD + diphosphate [RHEA:17237]
